UDP-N-acetyl-alpha-D-glucosamine biosynthesis in Moesziomyces aphidis

Class: Nucleotide-sugar biosynthesis. Proteins placed by automatic annotation (unreviewed entries).

Sub-pathway: N-acetyl-alpha-D-glucosamine 1-phosphate from alpha-D-glucosamine 6-phosphate (route I)
Step 1 of 2: glucosamine-phosphate N-acetyltransferase (EC 2.3.1.4). Genes: PaG_06375 (W3VF65), PaG_03748 (W3VKZ1)
  D-glucosamine 6-phosphate + acetyl-CoA = N-acetyl-D-glucosamine 6-phosphate + CoA + H(+) [RHEA:10292]
Step 2 of 2: phosphoacetylglucosamine mutase (EC 5.4.2.3). Genes: PaG_00100 (W3VX18)
  N-acetyl-alpha-D-glucosamine 1-phosphate = N-acetyl-D-glucosamine 6-phosphate [RHEA:23804]

Sub-pathway: alpha-D-glucosamine 6-phosphate from D-fructose 6-phosphate
Step 1 of 1: glutamine--fructose-6-phosphate transaminase (isomerizing) (EC 2.6.1.16). Genes: PaG_06049 (W3VEU7)
  D-fructose 6-phosphate + L-glutamine = D-glucosamine 6-phosphate + L-glutamate [RHEA:13237]

Not placed at a step:
Other members. Genes: PaG_01703 (W3VPL1)
